N-acetylmuramate degradation in Neorhizobium alkalisoli

Class: Amino-sugar metabolism. Proteins placed by automatic annotation (unreviewed entries).

Member: N-acetylmuramic acid 6-phosphate etherase (EC 4.2.1.126). Genes: murQ (FHW37_10154, A0A561R6L9)
  N-acetyl-D-muramate 6-phosphate + H2O = N-acetyl-D-glucosamine 6-phosphate + (R)-lactate [RHEA:26410]
